Histidine biosynthesis in Caloramator E03

Genome GCF_006016075.1 (Clostridia); 10 of 11 orthologous groups present.

- PrsA, Phosphoribosylpyrophosphate synthetase (COG0462; EC 2.7.6.1): FDN13_RS08525 (WP_138979809.1, 317 aa)
  D-ribose 5-phosphate + ATP = 5-phospho-alpha-D-ribose 1-diphosphate + AMP + H(+)
- HisG, ATP phosphoribosyltransferase (COG0040; EC 2.4.2.17): FDN13_RS13100 (WP_138980799.1, 213 aa)
  1-(5-phospho-beta-D-ribosyl)-ATP + diphosphate = 5-phospho-alpha-D-ribose 1-diphosphate + ATP
- HisI2, Phosphoribosyl-ATP pyrophosphohydrolase (COG0140; EC 3.6.1.31): FDN13_RS13135 (WP_138980806.1, 206 aa)
  1-(5-phospho-beta-D-ribosyl)-ATP + H2O = 1-(5-phospho-beta-D-ribosyl)-5'-AMP + diphosphate + H(+)
- HisI1, Phosphoribosyl-AMP cyclohydrolase (COG0139; EC 3.5.4.19): FDN13_RS13135 (WP_138980806.1, 206 aa)
  1-(5-phospho-beta-D-ribosyl)-5'-AMP + H2O = 1-(5-phospho-beta-D-ribosyl)-5-[(5-phospho-beta-D-ribosylamino)methylideneamino]imidazole-4-carboxamide
- HisA, Phosphoribosylformimino-5-aminoimidazole carboxamide ribonucleotide (ProFAR) isomerase (COG0106; EC 5.3.1.16): FDN13_RS13125 (WP_138980804.1, 244 aa)
  1-(5-phospho-beta-D-ribosyl)-5-[(5-phospho-beta-D-ribosylamino)methylideneamino]imidazole-4-carboxamide = 5-[(5-phospho-1-deoxy-D-ribulos-1-ylimino)methylamino]-1-(5-phospho-beta-D-ribosyl)imidazole-4-carboxamide
- HisF, Imidazole glycerol-phosphate, synthase subunit (COG0107; EC 4.3.2.10): FDN13_RS13130 (WP_138980805.1, 261 aa)
  5-[(5-phospho-1-deoxy-D-ribulos-1-ylimino)methylamino]-1-(5-phospho-beta-D-ribosyl)imidazole-4-carboxamide + L-glutamine = D-erythro-1-(imidazol-4-yl)glycerol 3-phosphate + 5-amino-1-(5-phospho-beta-D-ribosyl)imidazole-4-carboxamide + L-glutamate + H(+)
- HisH, Imidazole glycerol-phosphate synthase, glutamine amidotransferase subunit (COG0118; EC 4.3.2.10): FDN13_RS13120 (WP_138980803.1, 201 aa)
  5-[(5-phospho-1-deoxy-D-ribulos-1-ylimino)methylamino]-1-(5-phospho-beta-D-ribosyl)imidazole-4-carboxamide + L-glutamine = D-erythro-1-(imidazol-4-yl)glycerol 3-phosphate + 5-amino-1-(5-phospho-beta-D-ribosyl)imidazole-4-carboxamide + L-glutamate + H(+)
- HisB2, Imidazole glycerol-phosphate dehydratase (COG0131; EC 4.2.1.19): FDN13_RS13115 (WP_138980802.1, 195 aa)
  D-erythro-1-(imidazol-4-yl)glycerol 3-phosphate = 3-(imidazol-4-yl)-2-oxopropyl phosphate + H2O
- HIS2, Histidinol phosphatase, PHP family (COG1387; EC 3.1.3.15): FDN13_RS02275 (WP_138978698.1, 261 aa), FDN13_RS03315 (WP_138978893.1, 256 aa), FDN13_RS12565 (WP_138980708.1, 241 aa), FDN13_RS12585 (WP_138980712.1, 243 aa)
  L-histidinol phosphate + H2O = L-histidinol + phosphate
- HisD, Histidinol dehydrogenase (COG0141; EC 1.1.1.23): FDN13_RS13105 (WP_138980800.1, 432 aa)
  L-histidinol + 2 NAD(+) + H2O = L-histidine + 2 NADH + 3 H(+)
Not found in this genome: HisB1/GmhB (COG0241)
